MapMan bin: Protein modification > phosphorylation > protein dual-specifity phosphatase families
Species: Avicennia marina
Database: MapMan bin assignment (PLAZA 5.0)
Identifier: 18.4.27
Parent bin: Protein modification > phosphorylation
Child terms with annotated genes: Protein modification > phosphorylation > protein dual-specifity phosphatase families > MAP-kinase phosphatase (9)

Protein modification > phosphorylation > protein dual-specifity phosphatase families > MAP-kinase phosphatase (9):
MSTRG.10014, MSTRG.10788, MSTRG.11233, MSTRG.13341, MSTRG.14122, MSTRG.19795, MSTRG.22855, MSTRG.556, MSTRG.7953
